Redox Metabolism in Mycobacterium koreense KCTC 19819
Subsystem of EMBL GEMs Mycobacterium koreense KCTC 19819, a genome-scale metabolic model of Mycobacterium koreense KCTC 19819. It holds 7 reactions and 10 genes.
The model file names no subsystems; reactions are grouped by the subsystem or pathway that their identifiers have in BiGG, VMH, KEGG or MetaCyc, so a group may be only a fragment of its pathway.

reaction | equation | compartment | EC | gene rule | PMID
Aldehyde dehydrogenase  formaldehyde  NAD | Formaldehyde + H2O + NAD+ -> Formate + 2 H+ + NADH | cytosol | 1.2.1.46 | WP_069391500.1 or WP_069393674.1 or WP_085303332.1 | -
BMNMSHS | Mycothiol (reduced) + Bimane -> 2 H+ + Bimane conjugated mycothiol (mtb) | cytosol | - | - | -
Cys-1D-myo-inositol 2-deoxy-D-glucopyranoside synthase | ATP + L-Cysteine + 1D-myo-inositol 2-deoxy-D-glucopyranoside -> AMP + 2 H+ + Diphosphate + Cys-1D-myo-inositol 2-deoxy-D-glucopyranoside | cytosol | - | WP_069390838.1 | -
CYTBD2 | 2 H+ [cytosol] + Menaquinol 8 [cytosol] + 0.5 O2 [cytosol] -> H2O [cytosol] + Menaquinone 8 [cytosol] + 2 H+ [extracellular space] | several | - | WP_069392313.1 and WP_085301792.1 and WP_085301794.1 and WP_085301796.1 | -
Formyl coa hydrolase | Formyl-CoA + H2O -> CoA + Formate + H+ | cytosol | 3.1.2.10 | WP_069392864.1 | -
MYCTR | NADP+ + 2 Mycothiol (reduced) <-> H+ + NADPH + Mycothiol (oxidized - dimer) | cytosol | - | WP_085304850.1 | -
MYCTR2 | Oxidized glutathione + 2 Mycothiol (reduced) <-> 2 Reduced glutathione + Mycothiol (oxidized - dimer) | cytosol | - | WP_085304850.1 | -

Genes: WP_069391500.1, WP_069393674.1, WP_085303332.1, WP_069390838.1, WP_069392313.1, WP_085301792.1, WP_085301794.1, WP_085301796.1, WP_069392864.1, WP_085304850.1